Coenzyme metabolism > thiamine pyrophosphate biosynthesis > hydroxymethylpyrimidine diphosphate biosynthesis
Acer truncatum, MapMan bin assignment (PLAZA 5.0)

Identifier: 7.2.1
Parent bin: Coenzyme metabolism > thiamine pyrophosphate biosynthesis
Child terms with annotated genes: Coenzyme metabolism > thiamine pyrophosphate biosynthesis > hydroxymethylpyrimidine diphosphate biosynthesis > hydroxymethylpyrimidine phosphate synthase (ThiC) (1); Coenzyme metabolism > thiamine pyrophosphate biosynthesis > hydroxymethylpyrimidine diphosphate biosynthesis > bifunctional hydroxymethylpyrimidine kinase and thiamine-phosphate diphosphorylase (Th1) (2); Coenzyme metabolism > thiamine pyrophosphate biosynthesis > hydroxymethylpyrimidine diphosphate biosynthesis > thiamine monophosphate phosphatase (Th2) (1)

Coenzyme metabolism > thiamine pyrophosphate biosynthesis > hydroxymethylpyrimidine diphosphate biosynthesis > hydroxymethylpyrimidine phosphate synthase (ThiC) (1):
Atru.chr3.4272

Coenzyme metabolism > thiamine pyrophosphate biosynthesis > hydroxymethylpyrimidine diphosphate biosynthesis > bifunctional hydroxymethylpyrimidine kinase and thiamine-phosphate diphosphorylase (Th1) (2):
- Atru.BG.35.p
- Atru.chr6.551

Coenzyme metabolism > thiamine pyrophosphate biosynthesis > hydroxymethylpyrimidine diphosphate biosynthesis > thiamine monophosphate phosphatase (Th2) (1):
Atru.chr2.1110
